Campylobacter coli R19.0895

Carbohydrate-active enzymes of this genome, by CAZy family (locus or protein name [GenBank protein]).
Taxonomy ID: 195
Lineage: cellular organisms; Bacteria; Pseudomonadati; Campylobacterota; Epsilonproteobacteria; Campylobacterales; Campylobacteraceae; Campylobacter
Glycoside Hydrolases (GH) in 3 proteins; GlycosylTransferases (GT) in 27 proteins; Carbohydrate Esterases (CE) in 1 proteins; Carbohydrate-Binding Modules (CBM) in 1 proteins

GH23
  KPF78_04940 [QWS25051.1]
GH23+CBM50
  KPF78_05790 [QWS23650.1]
GH73
  KPF78_01225 [QWS24436.1]
GT2
  KPF78_03385 [QWS24834.1]
  KPF78_03465 [QWS24849.1]
  KPF78_03415 [QWS24839.1]
  KPF78_01960 [QWS24573.1]
  KPF78_01965 [QWS24574.1]
GT2+GT2
  KPF78_03430 [QWS24842.1]
GT4
  KPF78_03460 [QWS24848.1]
  KPF78_03425 [QWS24841.1]
  KPF78_03470 [QWS24850.1]
  KPF78_03480 (PglA) [QWS24852.1]
GT8
  KPF78_03420 [QWS24840.1]
GT9
  KPF78_03440 (WaaC) [QWS24844.1]
  KPF78_03380 (WaaF) [QWS24833.1]
GT19
  KPF78_07580 (LpxB) [QWS23973.1]
GT25
  KPF78_03375 [QWS25035.1]
GT28
  KPF78_03935 (MurG) [QWS24933.1]
GT30
  KPF78_05560 (WaaA) [QWS23608.1]
GT42
  KPF78_03405 (fragment) [QWS24837.1]
GT51
  KPF78_06390 [QWS23764.1]
  KPF78_07940 (PbpC) [QWS24042.1]
GT66
  KPF78_03475 [QWS24851.1]
GT107+GT107
  KPF78_02000 [QWS24579.1]
GT119
  KPF78_06110 [QWS23714.1]
  KPF78_03940 (FtsW) [QWS24934.1]
GTnc
  KPF78_01955 [QWS24572.1]
  KPF78_02470 (PseG) [QWS24667.1]
  KPF78_01245 [QWS24440.1]
CE11
  KPF78_08355 (LpxC) [QWS24117.1]